A KEGG organism pathway
Organism: Thermoanaerobacter sp. X514 (Prokaryotes > Bacteria > Clostridia > Thermoanaerobacter)
Derived from the reference map by orthology, which does not show that the pathway is active here.

Reactions:
* D-Ribose 5-phosphate + D-Glyceraldehyde 3-phosphate + L-Glutamine => Pyridoxal phosphate. D-Ribose 5-phosphate + D-Glyceraldehyde 3-phosphate + L-Glutamine <=> Pyridoxal phosphate + L-Glutamate + 3 H2O + Orthophosphate (R10089, EC 4.3.3.6). Catalysed by pyridoxal 5'-phosphate synthase pdxS subunit: Teth514_2241; pyridoxal 5'-phosphate synthase pdxT subunit: Teth514_2240.
* O-Phospho-4-hydroxy-L-threonine => 4-Hydroxy-L-threonine. O-Phospho-4-hydroxy-L-threonine + H2O <=> 4-Hydroxy-L-threonine + Orthophosphate (R05086, EC 4.2.3.1). Catalysed by threonine synthase: Teth514_2310.

The pathway described above: Vitamin B6 metabolism - Thermoanaerobacter sp. X514
KEGG pathway tex00750
Class: Metabolism > Metabolism of cofactors and vitamins

Modules complete in this genome:
* Pyridoxal phosphate biosynthesis, R5P + glyceraldehyde-3P + glutamine => pyridoxal-P (M00916)
